L-arginine biosynthesis in Brenneria goodwinii

Class: Amino-acid biosynthesis. Proteins placed by automatic annotation (unreviewed entries).

Sub-pathway: L-ornithine from N(2)-acetyl-L-ornithine (linear)
Step 1 of 1: acetylornithine deacetylase (EC 3.5.1.16). Genes: argE (BN1221_01827c, A0A0G4JTY6)
  N(2)-acetyl-L-ornithine + H2O = L-ornithine + acetate [RHEA:15941]

Sub-pathway: N(2)-acetyl-L-ornithine from L-glutamate
Step 1 of 4: amino-acid N-acetyltransferase (EC 2.3.1.1). Genes: argA (BN1221_00443, A0A0G4JQ55)
  L-glutamate + acetyl-CoA = N-acetyl-L-glutamate + CoA + H(+) [RHEA:24292]
Step 2 of 4: acetylglutamate kinase (EC 2.7.2.8). Genes: argB (BN1221_01830, A0A0G4JU06)
  N-acetyl-L-glutamate + ATP = N-acetyl-L-glutamyl 5-phosphate + ADP [RHEA:14629]
Step 3 of 4: N-acetyl-gamma-glutamyl-phosphate reductase (EC 1.2.1.38). Genes: argC (BN1221_03328, A0A0G4JXZ7)
  N-acetyl-L-glutamate 5-semialdehyde + phosphate + NADP(+) = N-acetyl-L-glutamyl 5-phosphate + NADPH + H(+) [RHEA:21588]
Step 4 of 4: acetylornithine transaminase (EC 2.6.1.11); succinyldiaminopimelate transaminase (EC 2.6.1.17). Genes: argD (BN1221_01235, A0A0G4JS99)
  N(2)-acetyl-L-ornithine + 2-oxoglutarate = N-acetyl-L-glutamate 5-semialdehyde + L-glutamate [RHEA:18049]
  N-succinyl-(2S,6S)-2,6-diaminopimelate + 2-oxoglutarate = (S)-2-succinylamino-6-oxoheptanedioate + L-glutamate [RHEA:11960]

Sub-pathway: carbamoyl phosphate from bicarbonate
Step 1 of 1: carbamoyl-phosphate synthase (glutamine-hydrolyzing) (EC 6.3.5.5). Genes: carA (BN1221_02350, A0A0G4JVE2)
  hydrogencarbonate + L-glutamine + 2 ATP + H2O = carbamoyl phosphate + L-glutamate + 2 ADP + phosphate + 2 H(+) [RHEA:18633]
  L-glutamine + H2O = L-glutamate + NH4(+) [RHEA:15889]
Step 1 of 1: carbamoyl-phosphate synthase (glutamine-hydrolyzing) (EC 6.3.5.5); carbamoyl-phosphate synthase (ammonia) (EC 6.3.4.16). Genes: carB (BN1221_02351, A0A0G4JVB6)
  hydrogencarbonate + L-glutamine + 2 ATP + H2O = carbamoyl phosphate + L-glutamate + 2 ADP + phosphate + 2 H(+) [RHEA:18633]
  hydrogencarbonate + NH4(+) + 2 ATP = carbamoyl phosphate + 2 ADP + phosphate + 2 H(+) [RHEA:18029]

Sub-pathway: L-arginine from L-ornithine and carbamoyl phosphate
Step 2 of 3: argininosuccinate synthase (EC 6.3.4.5). Genes: argG (BN1221_01735, A0A0G4JTS0)
  L-citrulline + L-aspartate + ATP = 2-(N(omega)-L-arginino)succinate + AMP + diphosphate + H(+) [RHEA:10932]
Step 3 of 3: argininosuccinate lyase (EC 4.3.2.1). Genes: argH (BN1221_00714c, A0A0G4JQV2), argH (BN1221_01746c, A0A0G4JTT2), argH (BN1221_01831, A0A0G4JU31), argH (BN1221_01694c, A0A0G4JU78)
  2-(N(omega)-L-arginino)succinate = fumarate + L-arginine [RHEA:24020]

Not placed at a step:
Other members. Genes: argR (BN1221_00890, A0A0G4JRC6), BN1221_01696c (A0A0G4JTN1)
